Pathway: Nucleotide excision repair - Aristophania vespae
KEGG pathway bomb03420
Organism: Aristophania vespae (Prokaryotes > Bacteria > Alphaproteobacteria > Aristophania)
The steps and any description are KEGG's general ones. This genome's genes are matched to them by orthology.
Class: Genetic Information Processing > Replication and repair

[Genes]
mfd (GT348_03445): transcription-repair coupling factor [K03723; EC 5.6.2.4]
uvrB (GT348_02945): excinuclease ABC subunit UvrB [K03702]
uvrC (GT348_03510): excinuclease ABC subunit UvrC [K03703]
GT348_03940: UvrD-helicase domain-containing protein [K03657; EC 5.6.2.4]
ligA (GT348_05345): NAD-dependent DNA ligase LigA [K01972; EC 6.5.1.2]
